EMBL GEMs Pandoraea pnomenusa DSM 16536: Alternate Carbon Metabolism
Organism: Pandoraea pnomenusa DSM 16536
91 reactions and 99 genes.
The model file names no subsystems; reactions are grouped by the subsystem or pathway that their identifiers have in BiGG, VMH, KEGG or MetaCyc, so a group may be only a fragment of its pathway.

reaction | equation | compartment | EC | gene rule | PMID
2DGLCNRx: 2-dehydro-D-gluconate reductase (NADH) | H+ + Nicotinamide adenine dinucleotide - reduced + 2-Dehydro-D-gluconate → D-Gluconate + Nicotinamide adenine dinucleotide | cytosol | - | WP_038622060.1 | -
5DGLCNR: 5-dehydro-D-gluconate reductase | 5-Dehydro-D-gluconate + H+ + Nicotinamide adenine dinucleotide phosphate - reduced ⇌ D-Gluconate + Nicotinamide adenine dinucleotide phosphate | cytosol | 1.1.1.69 | X636_RS19655 [WP_023594438_1] or X636_RS14365 [WP_023595499_1] | -
GNK: Gluconokinase | ATP + D-Gluconate → 6-Phospho-D-gluconate + ADP + H+ | cytosol | 2.7.1.12 | X636_RS04060 [WP_023597480_1] | -
2DGLCNRy: 2-dehydro-D-gluconate reductase (NADPH) | H+ + Nicotinamide adenine dinucleotide phosphate - reduced + 2-Dehydro-D-gluconate → D-Gluconate + Nicotinamide adenine dinucleotide phosphate | cytosol | 1.1.1.215 | WP_038622060.1 | -
2HH24DDH1: 2hh24dd hydratase | H2O + 2-Hydroxyhepta-2-4-dienedioate → 2,4-Dihydroxyhept-2-enedioate | cytosol | - | WP_025250169.1 | -
DHEDAA: 2,4-dihydroxyhept-2-ene-1,7-dioic acid aldolase | 2,4-Dihydroxyhept-2-enedioate → Pyruvate + Succinic semialdehyde | cytosol | 4.1.2.52 | WP_038619136.1 | -
MCITL2: Methylisocitrate lyase | Methylisocitrate ⇌ Pyruvate + Succinate | cytosol | 4.1.3.30 | X636_RS15585 [WP_023871756_1] or WP_031627171.1 | -
PPCSCT: Propanoyl-CoA: succinate CoA-transferase | Propanoyl-CoA + Succinate → Propionate (n-C3:0) + Succinyl-CoA | cytosol | 2.8.3.1 | WP_038617992.1 | -
ACCOAL: Acetate-CoA ligase (ADP-forming) | ATP + Coenzyme A + Propionate (n-C3:0) → ADP + Phosphate + Propanoyl-CoA | cytosol | 6.2.1.13 | X636_RS16035 [WP_023871806_1] | -
MCITS: 2-methylcitrate synthase | H2O + Oxaloacetate + Propanoyl-CoA → 2-Methylcitrate + Coenzyme A + H+ | cytosol | 2.3.3.5 | WP_038621244.1 | -
MCITD: 2-methylcitrate dehydratase | 2-Methylcitrate → Cis-2-Methylaconitate + H2O | cytosol | 4.2.1.79 | WP_038617962.1 | -
MICITDr: 2-methylisocitrate dehydratase | Cis-2-Methylaconitate + H2O ⇌ Methylisocitrate | cytosol | 4.2.1.99 | WP_023595405.1 or acnA [WP_023596609_1] or WP_038617968.1 | -
PTA2: Phosphate acetyltransferase | Phosphate + Propanoyl-CoA → Coenzyme A + Propanoyl phosphate | cytosol | 2.3.1.8 | WP_038622043.1 | -
PPAKr: Propionate kinase | ADP + Propanoyl phosphate ⇌ ATP + Propionate (n-C3:0) | cytosol | 2.7.2.15 | - | -
MMM2: Methylmalonyl-CoA mutase | Succinyl-CoA → (R)-Methylmalonyl-CoA | cytosol | 5.4.99.2 | WP_038617656.1 | -
MME: Methylmalonyl-CoA epimerase | (R)-Methylmalonyl-CoA ⇌ (S)-Methylmalonyl-CoA | cytosol | 5.1.99.1 | WP_038620654.1 | -
MMCD: Methylmalonyl-CoA decarboxylase | H+ + (S)-Methylmalonyl-CoA → CO2 + Propanoyl-CoA | cytosol | 4.1.1.9 | - | -
3HCINNMH: 3-hydroxycinnamate hydroxylase | 3-hydroxycinnamic acid + H+ + Nicotinamide adenine dinucleotide - reduced + O2 → 2,3-dihydroxicinnamic acid + H2O + Nicotinamide adenine dinucleotide | cytosol | 1.14.13.127 | WP_038620046.1 | -
DHCINDO: 2,3-dihydroxycinnamate 1,2-dioxygenase | 2,3-dihydroxicinnamic acid + O2 → H+ + 2-hydroxy-6-ketononatrienedioate | cytosol | 1.13.11.16 | WP_038620044.1 | -
HKNTDH: 2-hydroxy-6-ketononotrienedioate hydrolase | H2O + 2-hydroxy-6-ketononatrienedioate → Fumarate + H+ + 2-Oxopent-4-enoate | cytosol | 3.7.1.14 | X636_RS04440 [WP_023873211_1] | -
OP4ENH: 2-oxopent-4-enoate hydratase | H2O + 2-Oxopent-4-enoate → 4-Hydroxy-2-oxopentanoate | cytosol | 4.2.1.80 | X636_RS05230 [WP_023597243_1] or WP_025250169.1 or WP_038620041.1 | -
HOPNTAL: 4-hydroxy-2-oxopentanoate aldolase | 4-Hydroxy-2-oxopentanoate → Acetaldehyde + Pyruvate | cytosol | 4.1.3.39 | dmpG [WP_023596988_1] | -
ALDD2x: Aldehyde dehydrogenase (acetaldehyde, NAD) | Acetaldehyde + H2O + Nicotinamide adenine dinucleotide → Acetate + 2 H+ + Nicotinamide adenine dinucleotide - reduced | cytosol | 1.2.1.5 | exaC [WP_023593967_1] or WP_023595945.1 or amaB [WP_023873028_1] or WP_038618247.1 or WP_038620232.1 or WP_038620330.1 or WP_038620425.1 | -
ALDD2y: Aldehyde dehydrogenase (acetaldehyde, NADP) | Acetaldehyde + H2O + Nicotinamide adenine dinucleotide phosphate → Acetate + 2 H+ + Nicotinamide adenine dinucleotide phosphate - reduced | cytosol | 1.2.1.5 | exaC [WP_023593967_1] or WP_038620232.1 | -
3HPPPNH: 3-(3-hydroxy-phenyl)propionate hydroxylase | 3-(3-hydroxy-phenyl)propionate + H+ + Nicotinamide adenine dinucleotide - reduced + O2 → 3-(2,3-Dihydroxyphenyl)propanoate + H2O + Nicotinamide adenine dinucleotide | cytosol | 1.14.13.127 | WP_038620046.1 | -
HPPPNDO: 2,3-dihydroxypheylpropionate 1,2-dioxygenase | 3-(2,3-Dihydroxyphenyl)propanoate + O2 → H+ + 2-Hydroxy-6-oxonona-2,4-diene-1,9-dioate | cytosol | 1.13.11.16 | WP_038620044.1 | -
HKNDDH: 2-hydroxy-6-ketonona-2,4-dienedioic acid hydrolase | H2O + 2-Hydroxy-6-oxonona-2,4-diene-1,9-dioate → H+ + 2-Oxopent-4-enoate + Succinate | cytosol | 3.7.1.14 | X636_RS04440 [WP_023873211_1] | -
A5PISO: Arabinose-5-phosphate isomerase | D-Ribulose 5-phosphate ⇌ D-Arabinose 5-phosphate | cytosol | 5.3.1.13 | X636_RS21975 [WP_023593983_1] or X636_RS02660 [WP_023597756_1] | -
ACM6PH: N-acetylmuramate 6-phosphate hydrolase | N-acetylmuramate 6-phosphate + H2O → N-Acetyl-D-glucosamine 6-phosphate + D-Lactate | cytosol | 4.2.1.126 | - | -
AMANAPEr: N-acetylmannosamine 6-phosphate epimerase | N-Acetyl-D-mannosamine 6-phosphate ⇌ N-Acetyl-D-glucosamine 6-phosphate | cytosol | 5.1.3.9 | - | -
ALCD19: Alcohol dehydrogenase (glycerol) | D-Glyceraldehyde + H+ + Nicotinamide adenine dinucleotide - reduced ⇌ Glycerol + Nicotinamide adenine dinucleotide | cytosol | 1.1.1.72 | WP_038618708.1 or WP_038619768.1 or (psrA [WP_023598223_1] and WP_038618439.1) | -
GLYK: Glycerol kinase | ATP + Glycerol → ADP + Glycerol 3-phosphate + H+ | cytosol | 2.7.1.30 | WP_023595351.1 | -
G3PD2: Glycerol-3-phosphate dehydrogenase (NADP) | Glycerol 3-phosphate + Nicotinamide adenine dinucleotide phosphate ⇌ Dihydroxyacetone phosphate + H+ + Nicotinamide adenine dinucleotide phosphate - reduced | cytosol | 1.1.1.94 | X636_RS02350 [WP_023597818_1] | -
ALCD4: Alcohol dehydrogenase (butanol) | Nicotinamide adenine dinucleotide + Butanol ⇌ Butanal + H+ + Nicotinamide adenine dinucleotide - reduced | cytosol | 1.1.1, 1.1.1.- | WP_038618439.1 or WP_038619768.1 | -
ALDD4: Aldehyde dehydrogenase (butanal, NAD) | Butanal + H2O + Nicotinamide adenine dinucleotide → Butyrate (n-C4:0) + 2 H+ + Nicotinamide adenine dinucleotide - reduced | cytosol | - | WP_038618247.1 | -
ALDD19xr: Aldehyde dehydrogenase (phenylacetaldehyde, NAD) | H2O + Nicotinamide adenine dinucleotide + Phenylacetaldehyde ⇌ 2 H+ + Nicotinamide adenine dinucleotide - reduced + Phenylacetic acid | cytosol | 1.2.1.5 | WP_038620330.1 | -
PACCOAL: Phenylacetate-CoA ligase | ATP + Coenzyme A + Phenylacetic acid → AMP + Phenylacetyl-CoA + Diphosphate | cytosol | 6.2.1.30 | paaK [WP_023594037_1] | -
PACCOAE: Ring 1,2-phenylacetyl-CoA epoxidase (NADPH) | H+ + Nicotinamide adenine dinucleotide phosphate - reduced + O2 + Phenylacetyl-CoA → H2O + Nicotinamide adenine dinucleotide phosphate + Ring 1,2-epoxyphenylacetyl-CoA | cytosol | - | WP_023598509.1 and paaB [WP_023598510_1] and X636_RS12420 [WP_023874373_1] and WP_025250159.1 and WP_038621784.1 | -
REPHACCOAI: Ring 1,2-epoxyphenylacetyl-CoA isomerase (oxepin-CoA forming) | Ring 1,2-epoxyphenylacetyl-CoA ⇌ 2-oxepin-2(3H)-ylideneacetyl-CoA | cytosol | - | paaG [WP_023594039_1] | -
OXCOAHDH: Oxepin-CoA hydrolase/ 3-oxo-5,6-dehydrosuberyl-CoA semialdehyde dehydrogenase (NADP+) | 2-oxepin-2(3H)-ylideneacetyl-CoA + 2 H2O + Nicotinamide adenine dinucleotide phosphate → 3-oxo-5,6-dehydrosuberyl-CoA + 2 H+ + Nicotinamide adenine dinucleotide phosphate - reduced | cytosol | - | WP_025250508.1 | -
OXDHCOAT: 3-oxo-5,6-dehydrosuberyl-CoA thiolase | 3-oxo-5,6-dehydrosuberyl-CoA + Coenzyme A → 2,3-dehydroadipyl-CoA + Acetyl-CoA | cytosol | 2.3.1.223 | (paaG [WP_023594039_1] and pcaF [WP_023594040_1]) or (paaG [WP_023594039_1] and pcaF [WP_023597625_1]) | -
DHACOAH: 2,3-dehydroadipyl-CoA hydratase | 2,3-dehydroadipyl-CoA + H2O ⇌ (3S)-3-Hydroxyadipyl-CoA | cytosol | 4.2.1.17 | boxC [WP_023595045_1] or WP_038620726.1 or WP_081326928.1 | -
HADPCOADH3: 3-hydroxyadipyl-CoA dehydrogenase (NAD+) | (3S)-3-Hydroxyadipyl-CoA + Nicotinamide adenine dinucleotide ⇌ H+ + Nicotinamide adenine dinucleotide - reduced + 3-Oxoadipyl-CoA | cytosol | 1.1.1.35 | - | -
ALDD3y: Aldehyde dehydrogenase (propanal, NADP) | H2O + Nicotinamide adenine dinucleotide phosphate + Propanal → 2 H+ + Nicotinamide adenine dinucleotide phosphate - reduced + Propionate (n-C3:0) | cytosol | - | exaC [WP_023593967_1] or WP_038620232.1 | -
ALLTAMH: Allantoate amidohydrolase | Allantoate + 2 H+ + 2 H2O → CO2 + 2 Ammonium + (-)-Ureidoglycolate | cytosol | 3.5.3.9 | X636_RS07735 [WP_023596805_1] | -
AMANK: N-acetyl-D-mannosamine kinase | N-Acetyl-D-mannosamine + ATP → N-Acetyl-D-mannosamine 6-phosphate + ADP + H+ | cytosol | 2.7.1.60 | hprK [WP_023597764_1] | -
ARABDI: L-fucose isomerase | D Arabinose ⇌ D-Ribulose | cytosol | 5.3.1.3 | mutS [WP_023596654_1] | -
ARAI: L-arabinose isomerase | L-Arabinose ⇌ L-Ribulose | cytosol | 5.3.1.4 | - | -
RBK_L1: L-ribulokinase (L-ribulose) | ATP + L-Ribulose → ADP + H+ + L-Ribulose 5-phosphate | cytosol | 2.7.1.16 | - | -
RBP4E: L-ribulose-phosphate 4-epimerase | L-Ribulose 5-phosphate ⇌ D-Xylulose 5-phosphate | cytosol | 5.1.3.4 | X636_RS06615 [WP_062802177_1] | -
CDGUNPD: 3,5-cyclic-nucleotide phosphodiesterase | H2O + Cyclic diguanosine monophosphate → H+ + 5-Phosphoguanylyl(3->5)guanosine | cytosol | - | WP_023594364.1 or X636_RS02245 [WP_023872945_1] or WP_038617405.1 or WP_038617847.1 or WP_080685165.1 or WP_080738709.1 | -
DDGLK: 2-dehydro-3-deoxygluconokinase | 2-Dehydro-3-deoxy-D-gluconate + ATP → 2-Dehydro-3-deoxy-D-gluconate 6-phosphate + ADP + H+ | cytosol | 2.7.1.45 | X636_RS13780 [WP_023595674_1] | -
G2PP: Glycerol-2-phosphate phosphatase | Glycerol 2-phosphate + H2O → Glycerol + Phosphate | cytosol | 3.1.3.19 | X636_RS09300 [WP_023596578_1] | -
GALCTD: Galactarate dehydratase | D-Galactarate → 5-Dehydro-4-deoxy-D-glucarate + H2O | cytosol | 4.2.1.42 | garD [WP_023873373_1] | -
GLCRAL: 5-dehydro-4-deoxyglucarate aldolase | 5-Dehydro-4-deoxy-D-glucarate → 2-Hydroxy-3-oxopropanoate + Pyruvate | cytosol | 4.1.2.20 | - | -
HPYRI: Hydroxypyruvate isomerase | Hydroxypyruvate ⇌ 2-Hydroxy-3-oxopropanoate | cytosol | 5.3.1.22 | WP_038617290.1 | -
TRSARr: Tartronate semialdehyde reductase | 2-Hydroxy-3-oxopropanoate + H+ + Nicotinamide adenine dinucleotide - reduced ⇌ (R)-Glycerate + Nicotinamide adenine dinucleotide | cytosol | 1.1.1.60 | WP_023595057.1 or WP_023596318.1 or WP_038620272.1 | -
GLCRD: Glucarate dehydratase | D-Glucarate → 5-Dehydro-4-deoxy-D-glucarate + H2O | cytosol | 4.2.1.40 | WP_023595481.1 or WP_038618640.1 | -
HEX7: Hexokinase (D-fructose:ATP) | ATP + D-Fructose → ADP + D-Fructose 6-phosphate + H+ | cytosol | 2.7.1.4 | X636_RS13780 [WP_023595674_1] or X636_RS05055 [WP_023873308_1] | -
MAN6PI: Mannose-6-phosphate isomerase | D-Mannose 6-phosphate ⇌ D-Fructose 6-phosphate | cytosol | 5.3.1.8 | - | -
HPYRRx: Hydroxypyruvate reductase (NADH) | H+ + Hydroxypyruvate + Nicotinamide adenine dinucleotide - reduced → (R)-Glycerate + Nicotinamide adenine dinucleotide | cytosol | 1.1.1.81 | WP_023597920.1 or X636_RS00575 [WP_023598166_1] or X636_RS15340 [WP_023871730_1] or X636_RS12730 [WP_023874416_1] or WP_038622060.1 | -
HPYRRy: Hydroxypyruvate reductase (NADPH) | H+ + Hydroxypyruvate + Nicotinamide adenine dinucleotide phosphate - reduced → (R)-Glycerate + Nicotinamide adenine dinucleotide phosphate | cytosol | 1.1.1.81 | WP_023597920.1 or X636_RS15340 [WP_023871730_1] or WP_038622060.1 | -
LACZ: B-galactosidase | H2O + Lactose → D-Galactose + D-Glucose | cytosol | 3.2.1.23 | WP_038619748.1 | -
GALKr: Galactokinase | ATP + D-Galactose ⇌ ADP + Alpha-D-Galactose 1-phosphate + H+ | cytosol | 2.7.1.6 | - | -
UGLT: UDPglucose--hexose-1-phosphate uridylyltransferase | Alpha-D-Galactose 1-phosphate + UDPglucose ⇌ D-Glucose 1-phosphate + UDPgalactose | cytosol | 2.7.7.12 | - | -
PGMT: Phosphoglucomutase | D-Glucose 1-phosphate ⇌ D-Glucose 6-phosphate | cytosol | 5.4.2.5 | - | -
TRE6PS: Alpha,alpha-trehalose-phosphate synthase (UDP-forming) | D-Glucose 6-phosphate + UDPglucose → H+ + Alpha,alpha'-Trehalose 6-phosphate + UDP | cytosol | 2.4.1.15 | otsA [WP_023874502_1] | -
TRE6PP: Trehalose-phosphatase | H2O + Alpha,alpha'-Trehalose 6-phosphate → Phosphate + Trehalose | cytosol | 3.1.3.12 | otsA [WP_023874502_1] or WP_080685105.1 | -
TREH: Alpha,alpha-trehalase | H2O + Trehalose → 2 D-Glucose | cytosol | 3.2.1.28 | WP_048806397.1 | -
UDPG4E: UDPglucose 4-epimerase | UDPglucose ⇌ UDPgalactose | cytosol | 5.1.3.2 | WP_023593971.1 or WP_038619225.1 or WP_038620201.1 | -
LACZpp: B-galactosidase | H2O + Lactose → D-Galactose + D-Glucose | periplasm | 3.2.1.23 | WP_038619748.1 | -
LCADi: Lactaldehyde dehydrogenase | H2O + L-Lactaldehyde + Nicotinamide adenine dinucleotide → 2 H+ + L-Lactate + Nicotinamide adenine dinucleotide - reduced | cytosol | 1.2.1.22 | WP_038618247.1 or WP_038618631.1 or WP_038618708.1 or WP_038620195.1 or WP_038620232.1 or WP_038620330.1 | -
LCARS: Lacaldehyde reductase (S-propane-1,2-diol forming) | H+ + L-Lactaldehyde + Nicotinamide adenine dinucleotide - reduced ⇌ (S)-Propane-1,2-diol + Nicotinamide adenine dinucleotide | cytosol | 1.1.1.77 | WP_038618290.1 | -
MALDDH: Malate decarboxylating oxidoreductase (decarboxylating) | D-Malate + Nicotinamide adenine dinucleotide → CO2 + Nicotinamide adenine dinucleotide - reduced + Pyruvate | cytosol | 1.1.1.83 | X636_RS03405 [WP_023597608_1] | -
PGLYCP: Phosphoglycolate phosphatase | 2-Phosphoglycolate + H2O → Glycolate + Phosphate | cytosol | 3.1.3.18 | WP_038618896.1 or WP_081255971.1 | -
GLYCTO2: Glycolate oxidase | Glycolate + Ubiquinone-8 → Glyoxylate + Ubiquinol-8 | cytosol | - | (glcE [WP_023594491_1] and WP_025250318.1) or (WP_023594385.1 and glcE [WP_023594491_1] and WP_025250318.1) | -
GLYCTO3: Glycolate oxidase | Glycolate + Menaquinone 8 → Glyoxylate + Menaquinol 8 | cytosol | - | (glcE [WP_023594491_1] and WP_025250318.1) or (WP_023594385.1 and glcE [WP_023594491_1] and WP_025250318.1) | -
GLYCTO4: Glycolate oxidase | 2-Demethylmenaquinone 8 + Glycolate → 2-Demethylmenaquinol 8 + Glyoxylate | cytosol | - | (glcE [WP_023594491_1] and WP_025250318.1) or (WP_023594385.1 and glcE [WP_023594491_1] and WP_025250318.1) | -
PHYTSpp: Phytase (periplasm) | 6 H2O + Myo-Inositol hexakisphosphate → Myo-Inositol + 6 Phosphate | periplasm | - | WP_048806519.1 | -
PMANM: Phosphomannomutase | D-Mannose 1-phosphate ⇌ D-Mannose 6-phosphate | cytosol | 5.4.2.8 | WP_038618759.1 | -
R1PK: Ribose 1-phosphokinase | ATP + Alpha-D-Ribose 1-phosphate → ADP + H+ + D-Ribose 1,5-bisphosphate | cytosol | - | - | -
R15BPK: Ribose-1,5-bisphosphokinase | ATP + D-Ribose 1,5-bisphosphate → ADP + 5-Phospho-alpha-D-ribose 1-diphosphate | cytosol | 2.7.4.23 | phnN [WP_023873001_1] | -
RBK: Ribokinase | ATP + D-Ribose → ADP + H+ + Alpha-D-Ribose 5-phosphate | cytosol | 2.7.1.15 | - | -
TAUDO: Taurine dioxygenase | 2-Oxoglutarate + O2 + Taurine → Aminoacetaldehyde + CO2 + H+ + Sulfite + Succinate | cytosol | 1.14.11.17 | WP_081326948.1 | -
VOR3b: 3-methyl-2-oxopentanoate dehydrogenase (ferredoxin) | (S)-3-Methyl-2-oxopentanoate + Coenzyme A + Ferredoxin (oxidized form 4:2) ⇌ CO2 + H+ + 2-Methylbutanoyl-CoA + Ferredoxin (reduced form 4:2) | cytosol | - | - | -
FORCT: Formyl-CoA Transferase | Formyl-CoA + Oxalate ⇌ Formate + Oxalyl-CoA | cytosol | 2.8.3.16 | frc [WP_023596920_1] | -
OXCDC: Oxalyl-CoA decarboxylase | H+ + Oxalyl-CoA → CO2 + Formyl-CoA | cytosol | 4.1.1.8 | WP_080685221.1 | -
GGGABADr: Gamma-glutamyl-gamma aminobutyric acid dehydrogenase | Gamma-glutamyl-gamma-butyraldehyde + H2O + Nicotinamide adenine dinucleotide phosphate ⇌ Gamma-glutamyl-gamma aminobutyric acid + 2 H+ + Nicotinamide adenine dinucleotide phosphate - reduced | cytosol | 1.2.1.- | WP_038620330.1 | -
GGGABAH: Gamma-glutamyl-gamma-aminobutyric acid hydrolase | Gamma-glutamyl-gamma aminobutyric acid + H2O → 4-Aminobutanoate + L-Glutamate | cytosol | 3.5.1.94 | WP_048806427.1 | -
GGPTRCS: Gamma glutamyl putrescine synthase | ATP + L-Glutamate + Putrescine → ADP + Gamma-glutamyl-putrescine + H+ + Phosphate | cytosol | 6.3.1.11 | - | -
GGPTRCO: Gamma glutamyl putrescine oxidase | Gamma-glutamyl-putrescine + H2O + O2 → Gamma-glutamyl-gamma-butyraldehyde + Hydrogen peroxide + Ammonium | cytosol | - | WP_023873084.1 | -

Genes: WP_038622060.1, WP_025250169.1, WP_038620046.1, X636_RS19655, X636_RS14365, X636_RS21975, X636_RS02660, X636_RS16035, WP_038618708.1, WP_038619768.1, psrA, WP_038618439.1, WP_038620330.1, exaC, WP_023595945.1, amaB, WP_038618247.1, WP_038620232.1, WP_038620425.1, X636_RS07735, hprK, mutS, WP_023594364.1, X636_RS02245, WP_038617405.1, WP_038617847.1, WP_080685165.1, WP_080738709.1, X636_RS13780, boxC, WP_038620726.1, WP_081326928.1, WP_038620044.1, WP_038619136.1, frc, X636_RS09300, X636_RS02350, garD, WP_048806427.1, WP_023873084.1, WP_023595481.1, WP_038618640.1, glcE, WP_025250318.1, WP_023594385.1, WP_023595351.1, X636_RS04060, X636_RS05055, X636_RS04440, dmpG, WP_038617290.1, WP_023597920.1, X636_RS00575, X636_RS15340, X636_RS12730, WP_038619748.1, WP_038618631.1, WP_038620195.1, WP_038618290.1, X636_RS03405, WP_038617962.1, X636_RS15585, WP_031627171.1, WP_038621244.1, WP_023595405.1, acnA, WP_038617968.1, WP_038620654.1, WP_038617656.1, X636_RS05230, WP_038620041.1, WP_080685221.1, WP_025250508.1, paaG, pcaF, WP_023598509.1, paaB, X636_RS12420, WP_025250159.1, WP_038621784.1, paaK, WP_038618896.1, WP_081255971.1, WP_048806519.1, WP_038618759.1, WP_038617992.1, WP_038622043.1, phnN, X636_RS06615, WP_081326948.1, otsA, WP_080685105.1, WP_048806397.1, WP_023595057.1, WP_023596318.1, WP_038620272.1, WP_023593971.1, WP_038619225.1, WP_038620201.1